A KEGG organism pathway
Organism: Nomia melanderi (Alkali bee) (Eukaryotes > Animals > Insects > Hymenoptera)
Projected from a reference pathway through KEGG orthologs, so not all of it need apply to this organism.

[Reactions]
- Morphine (BAN) => Morphine-3-glucuronide. Morphine + UDP-glucuronate <=> Morphine-3-glucuronide + UDP (R08262, EC 2.4.1.17). Catalysed by glucuronosyltransferase: 116427780, 116428737, 116428812, 116428813, 116428822, 116428823, 116431255, 116431335, 116425035, 116425206, 116425479, 116425480, 116425481, 116433332.
- Morphine (BAN) => Morphine-6-glucuronide. Morphine + UDP-glucuronate <=> Morphine-6-glucuronide + UDP (R08263, EC 2.4.1.17). Catalysed by glucuronosyltransferase: 116427780, 116428737, 116428812, 116428813, 116428822, 116428823, 116431255, 116431335, 116425035, 116425206, 116425479, 116425480, 116425481, 116433332.
- Codeine (USP) => Codeine-6-glucuronide. UDP-glucuronate + Codeine <=> UDP + Codeine-6-glucuronide (R08261, EC 2.4.1.17). Catalysed by glucuronosyltransferase: 116427780, 116428737, 116428812, 116428813, 116428822, 116428823, 116431255, 116431335, 116425035, 116425206, 116425479, 116425480, 116425481, 116433332.
- Aldophosphamide => 4-Glutathionyl cyclophosphamide. Aldophosphamide + Glutathione <=> 4-Glutathionyl cyclophosphamide + H2O (R08280, EC 2.5.1.18). Catalysed by glutathione S-transferase: gfzf (116427223), 116430257, 116425444, 116425627, 116425635, 116426688; prostaglandin-H2 D-isomerase / glutathione transferase: 116431257, 116431295, 116431296, GstS4 (116434222).
- Aldophosphamide => Alcophosphamide. Aldophosphamide + NADH + H+ <=> Alcophosphamide + NAD+ (R08281, EC 1.1.1.1). Catalysed by S-(hydroxymethyl)glutathione dehydrogenase / alcohol dehydrogenase: Fdh (116432410).
- Aldophosphamide => Carboxyphosphamide. Aldophosphamide + NAD+ + H2O <=> Carboxyphosphamide + NADH + H+ (R08282, EC 1.2.1.5). Catalysed by aldehyde dehydrogenase (NAD(P)+): Aldh-III (116429386).
- Aldophosphamide => Carboxyphosphamide. Aldophosphamide + NADP+ + H2O <=> Carboxyphosphamide + NADPH + H+ (R08283, EC 1.2.1.5). Catalysed by aldehyde dehydrogenase (NAD(P)+): Aldh-III.
- 2-Phenyl-1,3-propanediol monocarbamate => 3-Carbamoyl-2-phenylpropionaldehyde. 2-Phenyl-1,3-propanediol monocarbamate + NAD+ <=> 3-Carbamoyl-2-phenylpropionaldehyde + NADH + H+ (R08306, EC 1.1.1.1). Catalysed by S-(hydroxymethyl)glutathione dehydrogenase / alcohol dehydrogenase: Fdh.
- 3-Carbamoyl-2-phenylpropionaldehyde => 3-Carbamoyl-2-phenylpropionic acid. 3-Carbamoyl-2-phenylpropionaldehyde + NAD+ + H2O <=> 3-Carbamoyl-2-phenylpropionic acid + NADH + H+ (R08307, EC 1.2.1.5). Catalysed by aldehyde dehydrogenase (NAD(P)+): Aldh-III.
- 4-Hydroxy-5-phenyltetrahydro-1,3-oxazin-2-one => 5-Phenyl-1,3-oxazinane-2,4-dione. 4-Hydroxy-5-phenyltetrahydro-1,3-oxazin-2-one + NAD+ <=> 5-Phenyl-1,3-oxazinane-2,4-dione + NADH + H+ (R08310, EC 1.1.1.1). Catalysed by S-(hydroxymethyl)glutathione dehydrogenase / alcohol dehydrogenase: Fdh.

This pathway is Drug metabolism - cytochrome P450 - Nomia melanderi (Alkali bee).
KEGG pathway nmea00982
Class: Metabolism > Xenobiotics biodegradation and metabolism
